MapMan bin: Chromatin organisation > organelle machinery
Species: Lotus japonicus
Database: MapMan bin assignment (MapMan store resource 543)
Identifier: 12.7
Parent bin: Chromatin organisation
Child terms with annotated genes: Chromatin organisation > organelle machinery > SWI-B chromatin-remodeling complexes (1); Chromatin organisation > organelle machinery > plastid nucleoid-associated activities (2); Chromatin organisation > organelle machinery > DNA homeostasis (1)

Chromatin organisation > organelle machinery > SWI-B chromatin-remodeling complexes (1):
lotjagi2g1v0460900

Chromatin organisation > organelle machinery > plastid nucleoid-associated activities (2):
- lotjagi4g1v0158200
- lotjagi5g1v0264200_lc

Chromatin organisation > organelle machinery > DNA homeostasis (1):
- lotjagi1g1v0746900
